Organism: Flavobacterium cucumis. Proteins placed by automatic annotation (unreviewed entries).

Sub-pathway: heme O from protoheme
Step 1 of 1: heme o synthase (EC 2.5.1.141). Genes: ctaB (SAMN05443547_0407, A0A1M7ZT93)
  heme b + (2E,6E)-farnesyl diphosphate + H2O = Fe(II)-heme o + diphosphate [RHEA:28070]

Pathway: heme O biosynthesis (porphyrin-containing compound metabolism) in Flavobacterium cucumis.
